Transport, Inner Membrane in Pontibacter korlensis X14 1T
Subsystem of EMBL GEMs Pontibacter korlensis X14 1T, a genome-scale metabolic model of Pontibacter korlensis X14 1T. It holds 106 reactions and 32 genes.
The model file names no subsystems; reactions are grouped by the subsystem or pathway that their identifiers have in BiGG, VMH, KEGG or MetaCyc, so a group may be only a fragment of its pathway.

1. H+/Isovalerate symport (periplasm)
   H+ [periplasm] + 3-Methylbutanoic acid [periplasm] → H+ [cytosol] + 3-Methylbutanoic acid [cytosol]
   Genes: WP_046310477.1

2. Na+/Isovalerate symport (periplasm)
   Sodium [periplasm] + 3-Methylbutanoic acid [periplasm] → Sodium [cytosol] + 3-Methylbutanoic acid [cytosol]
   Genes: WP_046310477.1

3. 4 hydroxyphenylacetate transport in via proton symport periplasm
   H+ [periplasm] + 4-Hydroxyphenylacetate [periplasm] → H+ [cytosol] + 4-Hydroxyphenylacetate [cytosol]
   Genes: WP_046313787.1

4. 5-Dehydro-D-gluconate transport via proton symport, reversible (periplasm)
   5-Dehydro-D-gluconate [periplasm] + H+ [periplasm] ⇌ 5-Dehydro-D-gluconate [cytosol] + H+ [cytosol]

5. Acetate reversible transport via proton symport (periplasm)
   Acetate [periplasm] + H+ [periplasm] ⇌ Acetate [cytosol] + H+ [cytosol]
   Genes: WP_046310477.1

6. Na+/Acetate symport (periplasm)
   Acetate [periplasm] + Sodium [periplasm] ⇌ Acetate [cytosol] + Sodium [cytosol]
   Genes: WP_046310477.1

7. Adenine transport via proton symport (reversible) (periplasm)
   Adenine [periplasm] + H+ [periplasm] ⇌ Adenine [cytosol] + H+ [cytosol]
   Genes: WP_046313269.1

8. D-alanyl-D-alanine (DalaDala) transport via ABC system (periplasm)
   ATP [cytosol] + H2O [cytosol] + D-Alanyl-D-alanine [periplasm] → ADP [cytosol] + D-Alanyl-D-alanine [cytosol] + H+ [cytosol] + Phosphate [cytosol]

9. L-arabinose transport via proton antiport (periplasm)
   L-Arabinose [cytosol] + H+ [periplasm] → H+ [cytosol] + L-Arabinose [periplasm]
   Genes: WP_046311629.1

10. Arsenite transporter via sodium antiport (periplasm)
   Arsenite [cytosol] + Sodium [periplasm] → Sodium [cytosol] + Arsenite [periplasm]
   Genes: WP_046312412.1

11. L-aspartate transport in via proton symport (periplasm)
   L-Aspartate [periplasm] + H+ [periplasm] → L-Aspartate [cytosol] + H+ [cytosol]
   Genes: WP_046314365.1

12. Butanesulfonate transport via ABC system (periplasm)
   ATP [cytosol] + H2O [cytosol] + Butanesulfonate [periplasm] → ADP [cytosol] + Butanesulfonate [cytosol] + H+ [cytosol] + Phosphate [cytosol]

13. Butyrate transport via proton symport, reversible (periplasm)
   Butyrate (n-C4:0) [periplasm] + H+ [periplasm] ⇌ Butyrate (n-C4:0) [cytosol] + H+ [cytosol]
   Genes: WP_046310477.1

14. Butyrate transport via sodium symport (periplasm)
   Butyrate (n-C4:0) [periplasm] + Sodium [periplasm] → Butyrate (n-C4:0) [cytosol] + Sodium [cytosol]
   Genes: WP_046310477.1

15. Calcium transport via ABC system (periplasm), EC 3.6.3.8
   ATP [cytosol] + H2O [cytosol] + Calcium [periplasm] → ADP [cytosol] + Calcium [cytosol] + H+ [cytosol] + Phosphate [cytosol]
   Genes: WP_084694799.1

16. Choline transport via proton symport (periplasm)
   Choline [periplasm] + H+ [periplasm] → Choline [cytosol] + H+ [cytosol]
   Genes: WP_046310916.1

17. CO2 transporter via diffusion (periplasm)
   CO2 [periplasm] ⇌ CO2 [cytosol]
   Genes: none (spontaneous)

18. L-carnitine outward transport (H+ antiport)
   L-Carnitine [periplasm] + H+ [periplasm] ⇌ L-Carnitine [cytosol] + H+ [cytosol]

19. D-alanine transport in via proton symport (periplasm)
   D-Alanine [periplasm] + H+ [periplasm] → D-Alanine [cytosol] + H+ [cytosol]

20. D-arabinose transport via proton antiport (periplasm)
   H+ [periplasm] + D Arabinose [cytosol] → H+ [cytosol] + D Arabinose [periplasm]
   Genes: WP_046309086.1 or WP_046311629.1

21. Ethanesulfonate transport via ABC system (periplasm)
   ATP [cytosol] + H2O [cytosol] + Ethanesulfonate [periplasm] → ADP [cytosol] + Ethanesulfonate [cytosol] + H+ [cytosol] + Phosphate [cytosol]

22. Ethanol reversible transport via diffusion (periplasm)
   Ethanol [periplasm] ⇌ Ethanol [cytosol]
   Genes: none (spontaneous)

23. Fatty-acid--CoA ligase (isobutanoate transport via vectoral Co-A coupling)
   ATP [cytosol] + Coenzyme A [cytosol] + H+ [periplasm] + Isobutyrate [periplasm] → AMP [cytosol] + H+ [cytosol] + Diphosphate [cytosol] + Isobutyryl-CoA [cytosol]

24. Iron (III) transport via ABC system (GTP) (periplasm)
   GTP [cytosol] + H2O [cytosol] + Fe3+ [periplasm] → Fe3+ [cytosol] + GDP [cytosol] + H+ [cytosol] + Phosphate [cytosol]
   Genes: WP_046309374.1

25. Enterochelin transport (secretion)
   Enterochelin [cytosol] + H+ [periplasm] → H+ [cytosol] + Enterochelin [periplasm]

26. L-fucose transport via proton symport (periplasm)
   L-Fucose [periplasm] + H+ [periplasm] ⇌ L-Fucose [cytosol] + H+ [cytosol]
   Genes: WP_071843107.1

27. Sn-glycerol-3-phosphoethanolamine transport via ABC system (periplasm)
   ATP [cytosol] + H2O [cytosol] + Sn-Glycero-3-phosphoethanolamine [periplasm] → ADP [cytosol] + Sn-Glycero-3-phosphoethanolamine [cytosol] + H+ [cytosol] + Phosphate [cytosol]

28. Sn-glycerol-3-phosphoglycerol transport via ABC system (periplasm)
   ATP [cytosol] + H2O [cytosol] + Glycerophosphoglycerol [periplasm] → ADP [cytosol] + Glycerophosphoglycerol [cytosol] + H+ [cytosol] + Phosphate [cytosol]

29. D-galacturonate transport via proton symport, reversible (periplasm)
   D-Galacturonate [periplasm] + H+ [periplasm] ⇌ D-Galacturonate [cytosol] + H+ [cytosol]
   Genes: WP_046309021.1

30. D-gluconate transport via proton symport, reversible (periplasm)
   D-Gluconate [periplasm] + H+ [periplasm] ⇌ D-Gluconate [cytosol] + H+ [cytosol]
   Genes: WP_046314404.1

31. D-glucuronate transport via proton symport, reversible (periplasm)
   D-Glucuronate [periplasm] + H+ [periplasm] ⇌ D-Glucuronate [cytosol] + H+ [cytosol]
   Genes: WP_046309021.1

32. L-glutamate transport via proton symport, reversible (periplasm)
   L-Glutamate [periplasm] + H+ [periplasm] ⇌ L-Glutamate [cytosol] + H+ [cytosol]
   Genes: WP_046314365.1

33. Glycerol-3-phosphate : phosphate antiporter (periplasm)
   Phosphate [cytosol] + Glycerol 3-phosphate [periplasm] → Glycerol 3-phosphate [cytosol] + Phosphate [periplasm]

34. Glycerol transport via channel (periplasm)
   Glycerol [cytosol] ⇌ Glycerol [periplasm]
   Genes: none (spontaneous)

35. Glutathione export via ABC system (cytoplasm to periplasm)
   ATP [cytosol] + Reduced glutathione [cytosol] + H2O [cytosol] → ADP [cytosol] + H+ [cytosol] + Phosphate [cytosol] + Reduced glutathione [periplasm]
   Genes: WP_046310096.1

36. Guanine transport in via proton symport (periplasm)
   Guanine [periplasm] + H+ [periplasm] → Guanine [cytosol] + H+ [cytosol]
   Genes: WP_046313269.1

37. H2O transport via diffusion (periplasm)
   H2O [periplasm] ⇌ H2O [cytosol]
   Genes: none (spontaneous)

38. Hydrogen transport diffusion (periplasm)
   H2 [periplasm] ⇌ H2 [cytosol]
   Genes: none (spontaneous)

39. Hexanoate transport via proton symport, reversible (periplasm)
   H+ [periplasm] + Hexanoate (n-C6:0) [periplasm] ⇌ H+ [cytosol] + Hexanoate (n-C6:0) [cytosol]

40. Hypoxanthine transport in via proton symport (periplasm)
   H+ [periplasm] + Hypoxanthine [periplasm] → H+ [cytosol] + Hypoxanthine [cytosol]
   Genes: WP_046313269.1

41. L-isoleucine reversible transport via proton symport (periplasm)
   H+ [periplasm] + L-Isoleucine [periplasm] ⇌ H+ [cytosol] + L-Isoleucine [cytosol]

42. Indole transport via proton symport, irreversible (periplasm)
   H+ [cytosol] + Indole [cytosol] → H+ [periplasm] + Indole [periplasm]
   Genes: WP_046312615.1 or (WP_046312615.1 and WP_046312617.1) or (WP_046312615.1 and WP_046312617.1 and WP_046314493.1)

43. Na+/myo-inositol symporter (periplasm)
   Myo-Inositol [periplasm] + Sodium [periplasm] → Myo-Inositol [cytosol] + Sodium [cytosol]
   Genes: WP_046309016.1

44. Isethionate transport via ABC system (periplasm)
   ATP [cytosol] + H2O [cytosol] + Isethionic acid [periplasm] → ADP [cytosol] + H+ [cytosol] + Isethionic acid [cytosol] + Phosphate [cytosol]

45. KDO(2)-lipid IV A transport via ABC system (periplasm)
   ATP [cytosol] + H2O [cytosol] + KDO(2)-lipid IV(A) [cytosol] → ADP [cytosol] + H+ [cytosol] + Phosphate [cytosol] + KDO(2)-lipid IV(A) [periplasm]
   Genes: WP_046309289.1

46. L-alanyl-D-glutamate transport in via proton symport (periplasm)
   L-alanine-D-glutamate [periplasm] + H+ [periplasm] → L-alanine-D-glutamate [cytosol] + H+ [cytosol]
   Genes: WP_046312718.1

47. Lactose transport via proton aniport (periplasm)
   Lactose [cytosol] + H+ [periplasm] → H+ [cytosol] + Lactose [periplasm]
   Genes: WP_046311629.1

48. Methanol reversible transport via diffusion (periplasm)
   Methanol [periplasm] ⇌ Methanol [cytosol]
   Genes: none (spontaneous)

49. Methanesulfonate transport via ABC system (periplasm)
   ATP [cytosol] + H2O [cytosol] + Methanesulfonate [periplasm] → ADP [cytosol] + H+ [cytosol] + Methanesulfonate [cytosol] + Phosphate [cytosol]

50. NMN transport via NMN glycohydrolase (periplasm), EC 3.2.2.14
   H2O [cytosol] + NMN [periplasm] → H+ [cytosol] + Nicotinamide [cytosol] + Alpha-D-Ribose 5-phosphate [cytosol]

51. Oxalate:Formate antiporter (periplasm)
   Formate [cytosol] + Oxalate [periplasm] ⇌ Oxalate [cytosol] + Formate [periplasm]

52. Phosphatidate transport via ABC system (n-C12:0, periplasm)
   ATP [cytosol] + H2O [cytosol] + 1,2-didodecanoyl-sn-glycerol 3-phosphate [cytosol] → ADP [cytosol] + H+ [cytosol] + Phosphate [cytosol] + 1,2-didodecanoyl-sn-glycerol 3-phosphate [periplasm]
   Genes: WP_046309289.1

53. Phosphatidate transport via ABC system (n-C14:0, periplasm)
   ATP [cytosol] + H2O [cytosol] + 1,2-ditetradecanoyl-sn-glycerol 3-phosphate [cytosol] → ADP [cytosol] + H+ [cytosol] + Phosphate [cytosol] + 1,2-ditetradecanoyl-sn-glycerol 3-phosphate [periplasm]
   Genes: WP_046309289.1

54. Phosphatidate transport via ABC system (n-C14:1, periplasm)
   ATP [cytosol] + H2O [cytosol] + 1,2-ditetradec-7-enoyl-sn-glycerol 3-phosphate [cytosol] → ADP [cytosol] + H+ [cytosol] + Phosphate [cytosol] + 1,2-ditetradec-7-enoyl-sn-glycerol 3-phosphate [periplasm]
   Genes: WP_046309289.1

55. Phosphatidate transport via ABC system (n-C16:0, periplasm)
   ATP [cytosol] + H2O [cytosol] + 1,2-dihexadecanoyl-sn-glycerol 3-phosphate [cytosol] → ADP [cytosol] + H+ [cytosol] + Phosphate [cytosol] + 1,2-dihexadecanoyl-sn-glycerol 3-phosphate [periplasm]
   Genes: WP_046309289.1

56. Phosphatidate transport via ABC system (n-C16:1, periplasm)
   ATP [cytosol] + H2O [cytosol] + 1,2-dihexadec-9-enoyl-sn-glycerol 3-phosphate [cytosol] → ADP [cytosol] + H+ [cytosol] + Phosphate [cytosol] + 1,2-dihexadec-9-enoyl-sn-glycerol 3-phosphate [periplasm]
   Genes: WP_046309289.1

57. Phosphatidate transport via ABC system (n-C18:0, periplasm)
   ATP [cytosol] + H2O [cytosol] + 1,2-dioctadecanoyl-sn-glycerol 3-phosphate [cytosol] → ADP [cytosol] + H+ [cytosol] + Phosphate [cytosol] + 1,2-dioctadecanoyl-sn-glycerol 3-phosphate [periplasm]
   Genes: WP_046309289.1

58. Phosphatidate transport via ABC system (n-C18:1, periplasm)
   ATP [cytosol] + H2O [cytosol] + 1,2-dioctadec-11-enoyl-sn-glycerol 3-phosphate [cytosol] → ADP [cytosol] + H+ [cytosol] + Phosphate [cytosol] + 1,2-dioctadec-11-enoyl-sn-glycerol 3-phosphate [periplasm]
   Genes: WP_046309289.1

59. Phenylacetic acid transport via sodium symport MSF
   Sodium [periplasm] + Phenylacetic acid [periplasm] ⇌ Sodium [cytosol] + Phenylacetic acid [cytosol]

60. Phosphatidylethanolamine transport via ABC system (n-C12:0, periplasm)
   ATP [cytosol] + H2O [cytosol] + Phosphatidylethanolamine (didodecanoyl, n-C12:0) [cytosol] → ADP [cytosol] + H+ [cytosol] + Phosphate [cytosol] + Phosphatidylethanolamine (didodecanoyl, n-C12:0) [periplasm]
   Genes: WP_046308708.1 or WP_046309289.1

61. Phosphatidylethanolamine transport via ABC system (n-C14:0, periplasm)
   ATP [cytosol] + H2O [cytosol] + Phosphatidylethanolamine (ditetradecanoyl, n-C14:0) [cytosol] → ADP [cytosol] + H+ [cytosol] + Phosphate [cytosol] + Phosphatidylethanolamine (ditetradecanoyl, n-C14:0) [periplasm]
   Genes: WP_046309289.1

62. Phosphatidylethanolamine transport via ABC system (n-C14:1, periplasm)
   ATP [cytosol] + H2O [cytosol] + Phosphatidylethanolamine (ditetradec-7-enoyl, n-C14:1) [cytosol] → ADP [cytosol] + H+ [cytosol] + Phosphate [cytosol] + Phosphatidylethanolamine (ditetradec-7-enoyl, n-C14:1) [periplasm]
   Genes: WP_046309289.1

63. Phosphatidylethanolamine transport via ABC system (n-C16:0, periplasm)
   ATP [cytosol] + H2O [cytosol] + Phosphatidylethanolamine (dihexadecanoyl, n-C16:0) [cytosol] → ADP [cytosol] + H+ [cytosol] + Phosphate [cytosol] + Phosphatidylethanolamine (dihexadecanoyl, n-C16:0) [periplasm]
   Genes: WP_046308708.1 or WP_046309289.1

64. Phosphatidylethanolamine transport via ABC system (n-C16:1, periplasm)
   ATP [cytosol] + H2O [cytosol] + Phosphatidylethanolamine (dihexadec-9enoyl, n-C16:1) [cytosol] → ADP [cytosol] + H+ [cytosol] + Phosphate [cytosol] + Phosphatidylethanolamine (dihexadec-9enoyl, n-C16:1) [periplasm]
   Genes: WP_046308708.1 or WP_046309289.1

65. Phosphatidylethanolamine transport via ABC system (n-C18:0, periplasm)
   ATP [cytosol] + H2O [cytosol] + Phosphatidylethanolamine (dioctadecanoyl, n-C18:0) [cytosol] → ADP [cytosol] + H+ [cytosol] + Phosphate [cytosol] + Phosphatidylethanolamine (dioctadecanoyl, n-C18:0) [periplasm]
   Genes: WP_046308708.1 or WP_046309289.1

66. Phosphatidylethanolamine transport via ABC system (n-C18:1, periplasm)
   ATP [cytosol] + H2O [cytosol] + Phosphatidylethanolamine (dioctadec-11-enoyl, n-C18:1) [cytosol] → ADP [cytosol] + H+ [cytosol] + Phosphate [cytosol] + Phosphatidylethanolamine (dioctadec-11-enoyl, n-C18:1) [periplasm]
   Genes: WP_046308708.1 or WP_046309289.1

67. Phosphatidylglycerol transport via ABC system (n-C12:0, periplasm)
   ATP [cytosol] + H2O [cytosol] + Phosphatidylglycerol (didodecanoyl, n-C12:0) [cytosol] → ADP [cytosol] + H+ [cytosol] + Phosphate [cytosol] + Phosphatidylglycerol (didodecanoyl, n-C12:0) [periplasm]
   Genes: WP_046309289.1

68. Phosphatidylglycerol transport via ABC system (n-C14:0, periplasm)
   ATP [cytosol] + H2O [cytosol] + Phosphatidylglycerol (ditetradecanoyl, n-C14:0) [cytosol] → ADP [cytosol] + H+ [cytosol] + Phosphate [cytosol] + Phosphatidylglycerol (ditetradecanoyl, n-C14:0) [periplasm]
   Genes: WP_046309289.1

69. Phosphatidylglycerol transport via ABC system (n-C14:1, periplasm)
   ATP [cytosol] + H2O [cytosol] + Phosphatidylglycerol (ditetradec-7-enoyl, n-C14:1) [cytosol] → ADP [cytosol] + H+ [cytosol] + Phosphate [cytosol] + Phosphatidylglycerol (ditetradec-7-enoyl, n-C14:1) [periplasm]
   Genes: WP_046309289.1

70. Phosphatidylglycerol transport via ABC system (n-C16:0, periplasm)
   ATP [cytosol] + H2O [cytosol] + Phosphatidylglycerol (dihexadecanoyl, n-C16:0) [cytosol] → ADP [cytosol] + H+ [cytosol] + Phosphate [cytosol] + Phosphatidylglycerol (dihexadecanoyl, n-C16:0) [periplasm]
   Genes: WP_046309289.1

71. Phosphatidylglycerol transport via ABC system (n-C16:1, periplasm)
   ATP [cytosol] + H2O [cytosol] + Phosphatidylglycerol (dihexadec-9-enoyl, n-C16:1) [cytosol] → ADP [cytosol] + H+ [cytosol] + Phosphate [cytosol] + Phosphatidylglycerol (dihexadec-9-enoyl, n-C16:1) [periplasm]
   Genes: WP_046309289.1

72. Phosphatidylglycerol transport via ABC system (n-C18:0, periplasm)
   ATP [cytosol] + H2O [cytosol] + Phosphatidylglycerol (dioctadecanoyl, n-C18:0) [cytosol] → ADP [cytosol] + H+ [cytosol] + Phosphate [cytosol] + Phosphatidylglycerol (dioctadecanoyl, n-C18:0) [periplasm]
   Genes: WP_046309289.1

73. Phosphatidylglycerol transport via ABC system (n-C18:1, periplasm)
   ATP [cytosol] + H2O [cytosol] + Phosphatidylglycerol (dioctadec-11-enoyl, n-C18:1) [cytosol] → ADP [cytosol] + H+ [cytosol] + Phosphate [cytosol] + Phosphatidylglycerol (dioctadec-11-enoyl, n-C18:1) [periplasm]
   Genes: WP_046309289.1

74. Phosphatidylglycerophosphate transport via ABC system (n-C12:0, periplasm)
   ATP [cytosol] + H2O [cytosol] + Phosphatidylglycerophosphate (didodecanoyl, n-C12:0) [cytosol] → ADP [cytosol] + H+ [cytosol] + Phosphate [cytosol] + Phosphatidylglycerophosphate (didodecanoyl, n-C12:0) [periplasm]
   Genes: WP_046308708.1 or WP_046309289.1

75. Phosphatidylglycerophosphate transport via ABC system (n-C14:0, periplasm)
   ATP [cytosol] + H2O [cytosol] + Phosphatidylglycerophosphate (ditetradecanoyl, n-C14:0) [cytosol] → ADP [cytosol] + H+ [cytosol] + Phosphate [cytosol] + Phosphatidylglycerophosphate (ditetradecanoyl, n-C14:0) [periplasm]
   Genes: WP_046309289.1

76. Phosphatidylglycerophosphate transport via ABC system (n-C14:1, periplasm)
   ATP [cytosol] + H2O [cytosol] + Phosphatidylglycerophosphate (ditetradec-7-enoyl, n-C14:1) [cytosol] → ADP [cytosol] + H+ [cytosol] + Phosphate [cytosol] + Phosphatidylglycerophosphate (ditetradec-7-enoyl, n-C14:1) [periplasm]
   Genes: WP_046309289.1

77. Phosphatidylglycerophosphate transport via ABC system (n-C16:0, periplasm)
   ATP [cytosol] + H2O [cytosol] + Phosphatidylglycerophosphate (dihexadecanoyl, n-C16:0) [cytosol] → ADP [cytosol] + H+ [cytosol] + Phosphate [cytosol] + Phosphatidylglycerophosphate (dihexadecanoyl, n-C16:0) [periplasm]
   Genes: WP_046308708.1 or WP_046309289.1

78. Phosphatidylglycerophosphate transport via ABC system (n-C16:1, periplasm)
   ATP [cytosol] + H2O [cytosol] + Phosphatidylglycerophosphate (dihexadec-9-enoyl, n-C16:1) [cytosol] → ADP [cytosol] + H+ [cytosol] + Phosphate [cytosol] + Phosphatidylglycerophosphate (dihexadec-9-enoyl, n-C16:1) [periplasm]
   Genes: WP_046308708.1 or WP_046309289.1

79. Phosphatidylglycerophosphate transport via ABC system (n-C18:0, periplasm)
   ATP [cytosol] + H2O [cytosol] + Phosphatidylglycerophosphate (dioctadecanoyl, n-C18:0) [cytosol] → ADP [cytosol] + H+ [cytosol] + Phosphate [cytosol] + Phosphatidylglycerophosphate (dioctadecanoyl, n-C18:0) [periplasm]
   Genes: WP_046308708.1 or WP_046309289.1

80. Phosphatidylglycerophosphate transport via ABC system (n-C18:1, periplasm)
   ATP [cytosol] + H2O [cytosol] + Phosphatidylglycerophosphate (dioctadec-11-enoyl, n-C18:1) [cytosol] → ADP [cytosol] + H+ [cytosol] + Phosphate [cytosol] + Phosphatidylglycerophosphate (dioctadec-11-enoyl, n-C18:1) [periplasm]
   Genes: WP_046308708.1 or WP_046309289.1

81. Protoheme transport via ABC system (periplasm), EC 3.6.3.41
   ATP [cytosol] + H2O [cytosol] + Protoheme [cytosol] → ADP [cytosol] + H+ [cytosol] + Phosphate [cytosol] + Protoheme [periplasm]
   Genes: WP_046309902.1 and WP_046310255.1 and WP_046310625.1

82. Inorganic diphosphatase (one proton translocation) (periplasm), EC 3.6.1.1
   H2O [cytosol] + Diphosphate [cytosol] → 2 Phosphate [cytosol] + H+ [periplasm]
   Genes: WP_046308918.1

83. H+/Propionate symporter (periplasm)
   H+ [periplasm] + Propionate (n-C3:0) [periplasm] → H+ [cytosol] + Propionate (n-C3:0) [cytosol]
   Genes: WP_046310477.1

84. Na+/Propionate symporter (periplasm)
   Sodium [periplasm] + Propionate (n-C3:0) [periplasm] → Sodium [cytosol] + Propionate (n-C3:0) [cytosol]
   Genes: WP_046310477.1

85. L-Prolinylglycine (Pro-Gly) transport via ABC system (periplasm)
   ATP [cytosol] + H2O [cytosol] + L-Prolinylglycine [periplasm] → ADP [cytosol] + H+ [cytosol] + Phosphate [cytosol] + L-Prolinylglycine [cytosol]

86. Pyruvate reversible transport via proton symport (periplasm)
   H+ [periplasm] + Pyruvate [periplasm] ⇌ H+ [cytosol] + Pyruvate [cytosol]
   Genes: WP_046310477.1

87. Pyruvate transport via sodium symport
   Sodium [periplasm] + Pyruvate [periplasm] → Sodium [cytosol] + Pyruvate [cytosol]
   Genes: WP_046310477.1

88. Sulfoacetate transport via ABC system (periplasm)
   ATP [cytosol] + H2O [cytosol] + Sulfoacetate [periplasm] → ADP [cytosol] + H+ [cytosol] + Phosphate [cytosol] + Sulfoacetate [cytosol]

89. Taurine transport via ABC system (periplasm), EC 3.6.3.36
   ATP [cytosol] + H2O [cytosol] + Taurine [periplasm] → ADP [cytosol] + H+ [cytosol] + Phosphate [cytosol] + Taurine [cytosol]

90. Toluene transport in via proton symport
   H+ [periplasm] + Toluene [periplasm] → H+ [cytosol] + Toluene [cytosol]

91. UHBZ1t LPAREN pp RPAREN
   H+ [periplasm] + 4-Hydroxybenzoate [periplasm] ⇌ 4-Hydroxybenzoate [cytosol] + H+ [cytosol]

92. L-valine reversible transport via proton symport (periplasm)
   H+ [periplasm] + L-Valine [periplasm] ⇌ H+ [cytosol] + L-Valine [cytosol]

93. D-xylose transport in via proton symport (periplasm)
   H+ [periplasm] + D-Xylose [periplasm] → H+ [cytosol] + D-Xylose [cytosol]
   Genes: WP_046309035.1

94. Arsenate reversible transport via symport (periplasm)
   H+ [periplasm] + Arsenate [periplasm] ⇌ Arsenate [cytosol] + H+ [cytosol]

95. Arsenate transporter via sodium antiport (periplasm)
   Arsenate [cytosol] + Sodium [periplasm] → Sodium [cytosol] + Arsenate [periplasm]
   Genes: WP_046312412.1

96. Cadmium (Cd+2) transport out via proton antiport (periplasm)
   Cadmium [cytosol] + H+ [periplasm] + Potassium [periplasm] → H+ [cytosol] + Potassium [cytosol] + Cadmium [periplasm]
   Genes: WP_046308776.1 and WP_046311451.1 and WP_046311454.1 and WP_046314627.1

97. Ammonium transport out via K+ antiport (periplasm)
   Potassium [cytosol] + Ammonium [periplasm] → Ammonium [cytosol] + Potassium [periplasm]
   Genes: WP_046313424.1

98. Cobalt transport out via proton antiporter (periplasm)
   Co2+ [cytosol] + H+ [periplasm] + Potassium [periplasm] → H+ [cytosol] + Potassium [cytosol] + Co2+ [periplasm]
   Genes: WP_046308776.1 and WP_046311451.1 and WP_046311454.1 and WP_046314627.1

99. Iron(II) transport out via antiport (periplasm)
   Fe2+ [cytosol] + H+ [periplasm] + Potassium [periplasm] → H+ [cytosol] + Potassium [cytosol] + Fe2+ [periplasm]
   Genes: WP_046308776.1 and WP_046311451.1 and WP_046311454.1 and WP_046314627.1

100. Iron (II) transport via ABC system (GTP) (periplasm)
   GTP [cytosol] + H2O [cytosol] + Fe2+ [periplasm] → Fe2+ [cytosol] + GDP [cytosol] + H+ [cytosol] + Phosphate [cytosol]
   Genes: WP_046309374.1

101. Nickel transport out via antiport (periplasm)
   Nickel [cytosol] + H+ [periplasm] + Potassium [periplasm] → H+ [cytosol] + Potassium [cytosol] + Nickel [periplasm]
   Genes: WP_046308776.1 and WP_046311451.1 and WP_046311454.1 and WP_046314627.1

102. Zinc transport out via antiport (periplasm)
   Zinc [cytosol] + H+ [periplasm] + Potassium [periplasm] → H+ [cytosol] + Potassium [cytosol] + Zinc [periplasm]
   Genes: WP_046308776.1 and WP_046311451.1 and WP_046311454.1 and WP_046314627.1

103. L-cysteine uptake via ABC system (periplasm), EC 3.6.3.21
   ATP [cytosol] + H2O [cytosol] + L-Cysteine [periplasm] → ADP [cytosol] + L-Cysteine [cytosol] + H+ [cytosol] + Phosphate [cytosol]

104. L-cysteine export via facilitated transport
   L-Cysteine [cytosol] → L-Cysteine [periplasm]
   Genes: WP_046309916.1

105. Melibiose transport in via symport (periplasm)
   H+ [periplasm] + Melibiose [periplasm] → H+ [cytosol] + Melibiose [cytosol]

106. Melibiose transport in via antiport (periplasm)
   Melibiose [cytosol] + H+ [periplasm] → H+ [cytosol] + Melibiose [periplasm]
   Genes: WP_046311629.1